A KEGG organism pathway
Organism: Spiribacter salinus (Prokaryotes > Bacteria > other Gammaproteobacteria > Spiribacter)
Genes are placed on KEGG's reference pathway by orthology. The organism may not use every step.

## Genes
* SPISAL_04175: transcription-repair coupling factor [K03723; EC 5.6.2.4]
* SPISAL_05960: excinuclease ABC subunit A [K03701]
* SPISAL_07335: excinuclease ABC subunit A [K03701]
* SPISAL_03470: excinuclease ABC subunit B [K03702]
* SPISAL_03950: excinuclease ABC subunit C [K03703]
* SPISAL_08290: ATP-dependent DNA helicase UvrD [K03657; EC 5.6.2.4]
* SPISAL_08280: DNA polymerase I [K02335; EC 2.7.7.7]
* SPISAL_03265: DNA ligase, NAD-dependent [K01972; EC 6.5.1.2]

The pathway described above: Nucleotide excision repair - Spiribacter salinus
KEGG pathway ssal03420
Class: Genetic Information Processing > Replication and repair
